Polypeptide chain elongation in Streptomyces taklimakanensis

Class: Protein biosynthesis. Proteins placed by automatic annotation (unreviewed entries).

Other members. Genes: efp (F0L17_03330, A0A6G2B7D6)
